Bacterial invasion of epithelial cells - Papilio polytes (common Mormon)
KEGG pathway ppot05100
Organism: Papilio polytes (common Mormon) (Eukaryotes > Animals > Insects > Lepidoptera)
Genes are placed on KEGG's reference pathway by orthology. The organism may not use every step.
Class: Human Diseases > Infectious disease: bacterial

Many pathogenic bacteria can invade phagocytic and non-phagocytic cells and colonize them intracellularly, then become disseminated to other cells. Invasive bacteria induce their own uptake by non-phagocytic host cells (e.g. epithelial cells) using two mechanisms referred to as zipper model and trigger model. Listeria, Staphylococcus, Streptococcus, and Yersinia are examples of bacteria that enter using the zipper model. These bacteria express proteins on their surfaces that interact with cellular receptors, initiating signalling cascades that result in close apposition of the cellular membrane around the entering bacteria. Shigella and Salmonella are the examples of bacteria entering cells using the trigger model. These bacteria use type III secretion systems to inject protein effectors that interact with the actin cytoskeleton.

Interactions and regulation (reference wiring, genes placed by orthology)
- Key: -> activation, -| inhibition, => induced expression, =| repressed expression, --- binding, -+- dissociation, ..> indirect effect, -/- lost interaction, ... state change.
- arm is linked to alpha-Cat (relation type not given)
- Src64B -> Cortactin; Fak
- Cortactin -> shi
- mys -> Ilk
- Ilk phosphorylates Pax
- Pax -> 106107059 [ACTB_G1]
- Pi3K21B/Pi3K92E -> Cdc42
- Cdc42 -> 106111024 [WASL]
- 106111024 [WASL] -> Arp2 group (Arp2, Arp3, Arpc5, Arpc4, Arpc3A, Arpc1, Arpc2)
- Arp2 group -> 106107059 [ACTB_G1]
- Rho1 -> 106107059 [ACTB_G1]
- Vinc -> 106107059 [ACTB_G1]

Genes
- arm (106109373): armadillo segment polarity protein isoform X1 [K02105]
- alpha-Cat (106100896): catenin alpha [K05691]
- Pi3K21B (106106684): phosphatidylinositol 3-kinase regulatory subunit gamma [K02649]
- Pi3K92E (106104487): phosphatidylinositol 4,5-bisphosphate 3-kinase catalytic subunit delta isoform [K00922; EC 2.7.1.153]
- Crk (106111361): adapter molecule Crk isoform X1 [K04438]
- Cdc42 (106110268): cdc42 homolog [K04393]
- Mtl (106104240): ras-related C3 botulinum toxin substrate 1 [K04392]
- 106107275: ras-related C3 botulinum toxin substrate 2 [K04392]
- RhoL (106111235): ras-like GTP-binding protein RhoL [K04392]
- 106111024: wiskott-Aldrich syndrome protein-like [K23612]
- Arp2 (106108896): actin-related protein 2 [K17260]
- Arp3 (106102478): actin-related protein 3 [K18584]
- Arpc1 (106100274): actin-related protein 2/3 complex subunit 1A [K05757]
- Arpc2 (106110894): actin-related protein 2/3 complex subunit 2 [K05758]
- Arpc3A (106109316): actin-related protein 2/3 complex subunit 3 [K05756]
- Arpc4 (106106230): actin-related protein 2/3 complex subunit 4 [K05755]
- Arpc5 (106099902): actin-related protein 2/3 complex subunit 5 [K05754]
- 106107059: actin-5C isoform X1 [K05692]
- Septin1 (106108487): septin-1 [K16942]
- Septin2 (106108297): septin-2 [K16939]
- Cbl (106108709): E3 ubiquitin-protein ligase CBL-B [K04707; EC 2.3.2.27]
- shi (106107799): dynamin [K01528; EC 3.6.5.5]
- Chc (106106097): clathrin heavy chain [K04646]
- Cortactin (106110360): src substrate cortactin isoform X1 [K06106]
- Src64B (106104648): tyrosine-protein kinase Src64B isoform X1 [K05704; EC 2.7.10.2]
- Fak (106111709): focal adhesion kinase 1-like [K05725; EC 2.7.10.2]
- Pax (106104568): paxillin isoform X1 [K05760]
- mys (106109170): integrin beta-PS [K05719]
- Ilk (106100288): integrin-linked protein kinase [K06272; EC 2.7.11.1]
- PolZ2 (106099311): mitotic spindle assembly checkpoint protein MAD2B [K13728]
- Ced-12 (106111637): engulfment and cell motility protein 1 [K12366]
- Rho1 (106102502): ras-like GTP-binding protein Rho1 isoform X1 [K04513]
- Vinc (106111422): vinculin [K05700]
